Organism: Lutibacter profundi. Proteins placed by automatic annotation (unreviewed entries).

Sub-pathway: lipid IV(A) from (3R)-3-hydroxytetradecanoyl-[acyl-carrier-protein] and UDP-N-acetyl-alpha-D-glucosamine
Step 2 of 6: UDP-3-O-acyl-N-acetylglucosamine deacetylase (EC 3.5.1.108); 3-hydroxyacyl-[acyl-carrier-protein] dehydratase (EC 4.2.1.59). Genes: lpxC (Lupro_01660, A0A0X8G4S4)
  a UDP-3-O-[(3R)-3-hydroxyacyl]-N-acetyl-alpha-D-glucosamine + H2O = a UDP-3-O-[(3R)-3-hydroxyacyl]-alpha-D-glucosamine + acetate [RHEA:67816]
  a (3R)-hydroxyacyl-[ACP] = a (2E)-enoyl-[ACP] + H2O [RHEA:13097]
Step 6 of 6: tetraacyldisaccharide 4'-kinase (EC 2.7.1.130). Genes: lpxK (Lupro_12390, A0A120IEK8)
  a lipid A disaccharide + ATP = a lipid IVA + ADP + H(+) [RHEA:67840]

Pathway: lipid IV(A) biosynthesis (glycolipid biosynthesis) in Lutibacter profundi.
